Pathway: Biosynthesis of unsaturated fatty acids - Sphaerodactylus townsendi (Townsend's least gecko)
KEGG pathway stow01040
Organism: Sphaerodactylus townsendi (Townsend's least gecko) (Eukaryotes > Animals > Reptiles > Squamata)
Projected from a reference pathway through KEGG orthologs, so not all of it need apply to this organism.
Class: Metabolism > Lipid metabolism

beta-Oxidation, peroxisome, VLCFA (module M00861, complete in this genome)
1. (6Z,9Z,12Z,15Z,18Z,21Z)-Tetracosahexaenoyl-CoA => (2E,6Z,9Z,12Z,15Z,18Z,21Z)-Tetracosaheptaenoyl-CoA. (6Z,9Z,12Z,15Z,18Z,21Z)-Tetracosahexaenoyl-CoA + Oxygen <=> (2E,6Z,9Z,12Z,15Z,18Z,21Z)-Tetracosaheptaenoyl-CoA + Hydrogen peroxide (R07934, EC 1.3.3.6). Catalysed by acyl-CoA oxidase: ACOX1 (125429137), ACOX3 (125440025).
2. (2E,6Z,9Z,12Z,15Z,18Z,21Z)-Tetracosaheptaenoyl-CoA => (3R,6Z,9Z,12Z,15Z,18Z,21Z)-3-Hydroxytetracosahexaenoyl-CoA. (3R,6Z,9Z,12Z,15Z,18Z,21Z)-3-Hydroxytetracosahexaenoyl-CoA <=> (2E,6Z,9Z,12Z,15Z,18Z,21Z)-Tetracosaheptaenoyl-CoA + H2O (R07935, EC 4.2.1.119). Catalysed by (3R)-3-hydroxyacyl-CoA dehydrogenase / 3a,7a,12a-trihydroxy-5b-cholest-24-enoyl-CoA hydratase / enoyl-CoA hydratase 2: HSD17B4 (125436558).
3. (3R,6Z,9Z,12Z,15Z,18Z,21Z)-3-Hydroxytetracosahexaenoyl-CoA => (6Z,9Z,12Z,15Z,18Z,21Z)-3-Oxotetracosahexaenoyl-CoA. (3R,6Z,9Z,12Z,15Z,18Z,21Z)-3-Hydroxytetracosahexaenoyl-CoA + NAD+ <=> (6Z,9Z,12Z,15Z,18Z,21Z)-3-Oxotetracosahexaenoyl-CoA + NADH + H+ (R07936, EC 1.1.1.-). Catalysed by (3R)-3-hydroxyacyl-CoA dehydrogenase / 3a,7a,12a-trihydroxy-5b-cholest-24-enoyl-CoA hydratase / enoyl-CoA hydratase 2: HSD17B4.
4. (6Z,9Z,12Z,15Z,18Z,21Z)-3-Oxotetracosahexaenoyl-CoA => (4Z,7Z,10Z,13Z,16Z,19Z)-Docosahexaenoyl-CoA. (4Z,7Z,10Z,13Z,16Z,19Z)-Docosahexaenoyl-CoA + Acetyl-CoA <=> CoA + (6Z,9Z,12Z,15Z,18Z,21Z)-3-Oxotetracosahexaenoyl-CoA (R07937, EC 2.3.1.176). Catalysed by sterol carrier protein 2: SCP2 (125432896).
5. New starting compound: (6Z,9Z,12Z,15Z,18Z)-Tetracosapentaenoyl-CoA => (2E,6Z,9Z,12Z,15Z,18Z)-Tetracosahexaenoyl-CoA. (6Z,9Z,12Z,15Z,18Z)-Tetracosapentaenoyl-CoA + Oxygen <=> (2E,6Z,9Z,12Z,15Z,18Z)-Tetracosahexaenoyl-CoA + Hydrogen peroxide (R07950, EC 1.3.3.6). Catalysed by acyl-CoA oxidase: ACOX1, ACOX3.
6. (2E,6Z,9Z,12Z,15Z,18Z)-Tetracosahexaenoyl-CoA => (3R,6Z,9Z,12Z,15Z,18Z)-3-Hydroxytetracosapentaenoyl-CoA. (3R,6Z,9Z,12Z,15Z,18Z)-3-Hydroxytetracosapentaenoyl-CoA <=> (2E,6Z,9Z,12Z,15Z,18Z)-Tetracosahexaenoyl-CoA + H2O (R07951, EC 4.2.1.119). Catalysed by (3R)-3-hydroxyacyl-CoA dehydrogenase / 3a,7a,12a-trihydroxy-5b-cholest-24-enoyl-CoA hydratase / enoyl-CoA hydratase 2: HSD17B4.
7. (3R,6Z,9Z,12Z,15Z,18Z)-3-Hydroxytetracosapentaenoyl-CoA => (6Z,9Z,12Z,15Z,18Z)-3-Oxotetracosapentaenoyl-CoA. (3R,6Z,9Z,12Z,15Z,18Z)-3-Hydroxytetracosapentaenoyl-CoA + NAD+ <=> (6Z,9Z,12Z,15Z,18Z)-3-Oxotetracosapentaenoyl-CoA + NADH + H+ (R07952, EC 1.1.1.-). Catalysed by (3R)-3-hydroxyacyl-CoA dehydrogenase / 3a,7a,12a-trihydroxy-5b-cholest-24-enoyl-CoA hydratase / enoyl-CoA hydratase 2: HSD17B4.
8. (6Z,9Z,12Z,15Z,18Z)-3-Oxotetracosapentaenoyl-CoA => (4Z,7Z,10Z,13Z,16Z)-Docosapentaenoyl-CoA. (4Z,7Z,10Z,13Z,16Z)-Docosapentaenoyl-CoA + Acetyl-CoA <=> CoA + (6Z,9Z,12Z,15Z,18Z)-3-Oxotetracosapentaenoyl-CoA (R07953, EC 2.3.1.176). Catalysed by sterol carrier protein 2: SCP2.

Further reactions
  (4Z,7Z,10Z,13Z,16Z,19Z)-Docosahexaenoyl-CoA => (4Z,7Z,10Z,13Z,16Z,19Z)-Docosahexaenoic acid. (4Z,7Z,10Z,13Z,16Z,19Z)-Docosahexaenoyl-CoA + H2O <=> CoA + (4Z,7Z,10Z,13Z,16Z,19Z)-Docosahexaenoic acid (R08180, EC 3.1.2.2). Catalysed by acyl-coenzyme A thioesterase 1/2/4: 125426061, 125435935.
  Palmitoyl-CoA => Hexadecanoic acid. Palmitoyl-CoA + H2O <=> CoA + Hexadecanoic acid (R01274, EC 3.1.2.2). Catalysed by acyl-coenzyme A thioesterase 1/2/4: 125426061, 125435935; acyl-coenzyme A thioesterase 7: ACOT7 (125445942).
  Palmitoyl-CoA => 3-Oxostearoyl-CoA + CO2 + CoA. Malonyl-CoA + Palmitoyl-CoA <=> 3-Oxostearoyl-CoA + CoA + CO2 (R07758, EC 2.3.1.199). Catalysed by elongation of very long chain fatty acids protein 6: ELOVL6 (125439708).
  3-Oxostearoyl-CoA + NADPH + H+ => NADP+ + 3-Hydroxyoctadecanoyl-CoA. 3-Oxostearoyl-CoA + NADPH + H+ <=> 3-Hydroxyoctadecanoyl-CoA + NADP+ (R07759, EC 1.1.1.330). Catalysed by 17beta-estradiol 17-dehydrogenase / very-long-chain 3-oxoacyl-CoA reductase: HSD17B12 (125425892), 125435522.
  3-Hydroxyoctadecanoyl-CoA => (2E)-Octadecenoyl-CoA. 3-Hydroxyoctadecanoyl-CoA <=> (2E)-Octadecenoyl-CoA + H2O (R07760, EC 4.2.1.134). Catalysed by very-long-chain (3R)-3-hydroxyacyl-CoA dehydratase: HACD3 (125424686), HACD2 (125427210), HACD4 (125436102), HACD1 (125441021).
  NADPH + H+ + (2E)-Octadecenoyl-CoA => Stearoyl-CoA. (2E)-Octadecenoyl-CoA + NADPH + H+ <=> Stearoyl-CoA + NADP+ (R07761, EC 1.3.1.93). Catalysed by very-long-chain enoyl-CoA reductase: 125427835, 125432572.
  Stearoyl-CoA => Oleoyl-CoA. Stearoyl-CoA + 2 Ferrocytochrome b5 + Oxygen + 2 H+ <=> Oleoyl-CoA + 2 Ferricytochrome b5 + 2 H2O (R02222, EC 1.14.19.1). Catalysed by stearoyl-CoA desaturase (Delta-9 desaturase): SCD (125437798), SCD5 (125440060).
  Oleoyl-CoA => (9Z)-Octadecenoic acid. Oleoyl-CoA + H2O <=> CoA + (9Z)-Octadecenoic acid (R08176, EC 3.1.2.2). Catalysed by acyl-coenzyme A thioesterase 1/2/4: 125426061, 125435935; acyl-coenzyme A thioesterase 7: ACOT7.
  Linoleoyl-CoA => gamma-Linolenoyl-CoA. Linoleoyl-CoA + 2 Ferrocytochrome b5 + Oxygen + 2 H+ <=> gamma-Linolenoyl-CoA + 2 Ferricytochrome b5 + 2 H2O (R03814, EC 1.14.19.3). Catalysed by acyl-CoA 6-desaturase (Delta-6 desaturase): 125427058.
  gamma-Linolenoyl-CoA => (6Z,9Z,12Z)-Octadecatrienoic acid. gamma-Linolenoyl-CoA + H2O <=> CoA + (6Z,9Z,12Z)-Octadecatrienoic acid (R08181, EC 3.1.2.2). Catalysed by acyl-coenzyme A thioesterase 1/2/4: 125426061, 125435935; acyl-coenzyme A thioesterase 7: ACOT7.
  Linoleoyl-CoA => Linoleate. Linoleoyl-CoA + H2O <=> CoA + Linoleate (R08177, EC 3.1.2.2). Catalysed by acyl-coenzyme A thioesterase 1/2/4: 125426061, 125435935; acyl-coenzyme A thioesterase 7: ACOT7.
  (9Z,12Z,15Z)-Octadecatrienoyl-CoA => (6Z,9Z,12Z,15Z)-Octadecatetraenoyl-CoA. (9Z,12Z,15Z)-Octadecatrienoyl-CoA + 2 Ferrocytochrome b5 + Oxygen + 2 H+ <=> (6Z,9Z,12Z,15Z)-Octadecatetraenoyl-CoA + 2 Ferricytochrome b5 + 2 H2O (R07933, EC 1.14.19.3). Catalysed by acyl-CoA 6-desaturase (Delta-6 desaturase): 125427058.
  (9Z,12Z,15Z)-Octadecatrienoyl-CoA => (9Z,12Z,15Z)-Octadecatrienoic acid. (9Z,12Z,15Z)-Octadecatrienoyl-CoA + H2O <=> CoA + (9Z,12Z,15Z)-Octadecatrienoic acid (R08178, EC 3.1.2.2). Catalysed by acyl-coenzyme A thioesterase 1/2/4: 125426061, 125435935; acyl-coenzyme A thioesterase 7: ACOT7.
  Oleoyl-CoA => (6Z,9Z)-Octadecadienoyl-CoA. Oleoyl-CoA + 2 Ferrocytochrome b5 + Oxygen + 2 H+ <=> (6Z,9Z)-Octadecadienoyl-CoA + 2 Ferricytochrome b5 + 2 H2O (R12167, EC 1.14.19.3). Catalysed by acyl-CoA 6-desaturase (Delta-6 desaturase): 125427058.
  Stearoyl-CoA => Octadecanoic acid. Stearoyl-CoA + H2O <=> CoA + Octadecanoic acid (R08174, EC 3.1.2.2). Catalysed by acyl-coenzyme A thioesterase 1/2/4: 125426061, 125435935; acyl-coenzyme A thioesterase 7: ACOT7.
  Eicosanoyl-CoA => Icosanoic acid. Eicosanoyl-CoA + H2O <=> CoA + Icosanoic acid (R08175, EC 3.1.2.2). Catalysed by acyl-coenzyme A thioesterase 1/2/4: 125426061, 125435935.
  (9Z,12Z,15Z,18Z,21Z)-Tetracosapentaenoyl-CoA => (6Z,9Z,12Z,15Z,18Z,21Z)-Tetracosahexaenoyl-CoA. (9Z,12Z,15Z,18Z,21Z)-Tetracosapentaenoyl-CoA + 2 Ferrocytochrome b5 + Oxygen + 2 H+ <=> (6Z,9Z,12Z,15Z,18Z,21Z)-Tetracosahexaenoyl-CoA + 2 Ferricytochrome b5 + 2 H2O (R11110, EC 1.14.19.3). Catalysed by acyl-CoA 6-desaturase (Delta-6 desaturase): 125427058.
  (9Z,12Z,15Z,18Z)-Tetracosatetraenoyl-CoA => (6Z,9Z,12Z,15Z,18Z)-Tetracosapentaenoyl-CoA. (9Z,12Z,15Z,18Z)-Tetracosatetraenoyl-CoA + 2 Ferrocytochrome b5 + Oxygen + 2 H+ <=> (6Z,9Z,12Z,15Z,18Z)-Tetracosapentaenoyl-CoA + 2 Ferricytochrome b5 + 2 H2O (R11111, EC 1.14.19.3). Catalysed by acyl-CoA 6-desaturase (Delta-6 desaturase): 125427058.
  Icosenoyl-CoA => (8Z,11Z)-Icosadienoyl-CoA. Icosenoyl-CoA + 2 Ferrocytochrome b5 + Oxygen + 2 H+ <=> (8Z,11Z)-Icosadienoyl-CoA + 2 Ferricytochrome b5 + 2 H2O (R12168, EC 1.14.19.3). Catalysed by acyl-CoA 6-desaturase (Delta-6 desaturase): 125427058.
  (8Z,11Z)-Icosadienoyl-CoA => (5Z,8Z,11Z)-Icosatrienoyl-CoA. (8Z,11Z)-Icosadienoyl-CoA + 2 Ferrocytochrome b5 + Oxygen + 2 H+ <=> (5Z,8Z,11Z)-Icosatrienoyl-CoA + 2 Ferricytochrome b5 + 2 H2O (R12169, EC 1.14.19.44). Catalysed by acyl-CoA (8-3)-desaturase (Delta-5 desaturase): 125426611, 125426612, 125427059, 125427338, 125427467, 125427539.
  (11Z,14Z,17Z)-Icosatrienoyl-CoA => (8Z,11Z,14Z,17Z)-Icosatetraenoyl-CoA. (11Z,14Z,17Z)-Icosatrienoyl-CoA + 2 Ferrocytochrome b5 + Oxygen + 2 H+ <=> (8Z,11Z,14Z,17Z)-Icosatetraenoyl-CoA + 2 Ferricytochrome b5 + 2 H2O (R12170, EC 1.14.19.3). Catalysed by acyl-CoA 6-desaturase (Delta-6 desaturase): 125427058.
  (8Z,11Z,14Z,17Z)-Icosatetraenoyl-CoA => (5Z,8Z,11Z,14Z,17Z)-Icosapentaenoyl-CoA. (8Z,11Z,14Z,17Z)-Icosatetraenoyl-CoA + 2 Ferrocytochrome b5 + Oxygen + 2 H+ <=> (5Z,8Z,11Z,14Z,17Z)-Icosapentaenoyl-CoA + 2 Ferricytochrome b5 + 2 H2O (R11060, EC 1.14.19.44). Catalysed by acyl-CoA (8-3)-desaturase (Delta-5 desaturase): 125426611, 125426612, 125427059, 125427338, 125427467, 125427539.
  (5Z,8Z,11Z,14Z,17Z)-Icosapentaenoyl-CoA => (5Z,8Z,11Z,14Z,17Z)-Icosapentaenoic acid. (5Z,8Z,11Z,14Z,17Z)-Icosapentaenoyl-CoA + H2O <=> CoA + (5Z,8Z,11Z,14Z,17Z)-Icosapentaenoic acid (R08179, EC 3.1.2.2). Catalysed by acyl-coenzyme A thioesterase 1/2/4: 125426061, 125435935.
  (11Z,14Z)-Icosadienoyl-CoA => 8,11,14-Eicosatrienoyl-CoA. (11Z,14Z)-Icosadienoyl-CoA + 2 Ferrocytochrome b5 + Oxygen + 2 H+ <=> 8,11,14-Eicosatrienoyl-CoA + 2 Ferricytochrome b5 + 2 H2O (R12171, EC 1.14.19.3). Catalysed by acyl-CoA 6-desaturase (Delta-6 desaturase): 125427058.
  8,11,14-Eicosatrienoyl-CoA => Dihomo-gamma-linolenate. 8,11,14-Eicosatrienoyl-CoA + H2O <=> CoA + Dihomo-gamma-linolenate (R08182, EC 3.1.2.2). Catalysed by acyl-coenzyme A thioesterase 1/2/4: 125426061, 125435935.
  8,11,14-Eicosatrienoyl-CoA => Arachidonyl-CoA. 8,11,14-Eicosatrienoyl-CoA + 2 Ferrocytochrome b5 + Oxygen + 2 H+ <=> Arachidonyl-CoA + 2 Ferricytochrome b5 + 2 H2O (R11059, EC 1.14.19.44). Catalysed by acyl-CoA (8-3)-desaturase (Delta-5 desaturase): 125426611, 125426612, 125427059, 125427338, 125427467, 125427539.
  Arachidonyl-CoA => Arachidonate. Arachidonyl-CoA + H2O <=> CoA + Arachidonate (R08183, EC 3.1.2.2). Catalysed by acyl-coenzyme A thioesterase 1/2/4: 125426061, 125435935.
  Palmitoyl-CoA => Sapienoyl-CoA. Palmitoyl-CoA + 2 Ferrocytochrome b5 + Oxygen + 2 H+ <=> Sapienoyl-CoA + 2 Ferricytochrome b5 + 2 H2O (R12172, EC 1.14.19.3). Catalysed by acyl-CoA 6-desaturase (Delta-6 desaturase): 125427058.
  Palmitoyl-CoA => Palmitoleoyl-CoA. Palmitoyl-CoA + 2 Ferrocytochrome b5 + Oxygen + 2 H+ <=> Palmitoleoyl-CoA + 2 Ferricytochrome b5 + 2 H2O (R12173, EC 1.14.19.1). Catalysed by stearoyl-CoA desaturase (Delta-9 desaturase): SCD, SCD5.

Other genes on the map
  125427301: acyl-coenzyme A amino acid N-acyltransferase 1-like [K00659; EC 2.3.1.65, 3.1.2.27, 3.1.2.2]
  BAAT (125436721): bile acid-CoA:amino acid N-acyltransferase [K00659; EC 2.3.1.65, 3.1.2.27, 3.1.2.2]
  ELOVL2 (125439410): elongation of very long chain fatty acids protein 2 [K10205; EC 2.3.1.199]
  ELOVL5 (125432979): elongation of very long chain fatty acids protein 5 [K10244; EC 2.3.1.199]
  ELOVL1 (125433068): elongation of very long chain fatty acids protein 1 [K10247; EC 2.3.1.199]
  ELOVL4 (125432126): elongation of very long chain fatty acids protein 4 [K10249; EC 2.3.1.199]
  ELOVL7 (125436035): elongation of very long chain fatty acids protein 7 [K10250; EC 2.3.1.199]

Modules complete in this genome
  Fatty acid elongation in endoplasmic reticulum (M00415)
  beta-Oxidation, peroxisome, VLCFA (M00861)
